Pathway: Tyrosine metabolism - Algicella marina
KEGG pathway amaq00350
Organism: Algicella marina (Prokaryotes > Bacteria > Alphaproteobacteria > Algicella)
Derived from the reference map by orthology, which does not show that the pathway is active here.
Class: Metabolism > Amino acid metabolism

## Tyrosine degradation, tyrosine => homogentisate (module M00044, partly present)
(1) L-Tyrosine <=> 3-(4-Hydroxyphenyl)pyruvate. L-Tyrosine + 2-Oxoglutarate <=> 3-(4-Hydroxyphenyl)pyruvate + L-Glutamate (R00734, EC 2.6.1.1, 2.6.1.57, 2.6.1.9). Catalysed by aspartate aminotransferase: GO499_17050; histidinol-phosphate aminotransferase: GO499_10700, GO499_14115; aromatic-amino-acid transaminase: GO499_16780.
(2) 3-(4-Hydroxyphenyl)pyruvate => Homogentisate. 3-(4-Hydroxyphenyl)pyruvate + Oxygen <=> Homogentisate + CO2 (R02521, EC 1.13.11.27). Catalysed by 4-hydroxyphenylpyruvate dioxygenase: hppD (GO499_10860).
(3) Homogentisate => 4-Maleylacetoacetate. Homogentisate + Oxygen <=> 4-Maleylacetoacetate (R02519, EC 1.13.11.5). Catalysed by homogentisate 1,2-dioxygenase: GO499_10145.
(4) 4-Maleylacetoacetate => 4-Fumarylacetoacetate. Reaction R03181. No gene is listed for this step.
(5) 4-Fumarylacetoacetate => Acetoacetate + Fumarate. Acetoacetate + Fumarate <=> 4-Fumarylacetoacetate + H2O (R01364, EC 3.7.1.2). Catalysed by fumarylacetoacetate (FAA) hydrolase: GO499_10140.

## Further reactions
  3-Fumarylpyruvate => Pyruvate + Fumarate. 3-Fumarylpyruvate + H2O <=> Fumarate + Pyruvate (R01085, EC 3.7.1.20). Catalysed by fumarylpyruvate hydrolase: GO499_08175.
  2,4-Dihydroxyhept-2-enedioate => Succinate semialdehyde. Succinate semialdehyde + Pyruvate <=> 2,4-Dihydroxyhept-2-enedioate (R01647, EC 4.1.2.52). Catalysed by 4-hydroxy-2-oxoheptanedioate aldolase: GO499_03585.
  Succinate semialdehyde => Succinate. Succinate semialdehyde + NAD+ + H2O <=> Succinate + NADH + H+ (R00713, EC 1.2.1.16). Catalysed by succinate-semialdehyde dehydrogenase / glutarate-semialdehyde dehydrogenase: GO499_17720.
  Succinate semialdehyde => Succinate. Succinate semialdehyde + NADP+ + H2O <=> Succinate + NADPH + H+ (R00714, EC 1.2.1.16, 1.2.1.79). Catalysed by succinate-semialdehyde dehydrogenase / glutarate-semialdehyde dehydrogenase: GO499_17720.
  3,4-Dihydroxyphenylethyleneglycol <=> 3,4-Dihydroxymandelaldehyde. 3,4-Dihydroxyphenylethyleneglycol + NAD+ <=> 3,4-Dihydroxymandelaldehyde + NADH + H+ (R04880, EC 1.1.1.1). Catalysed by S-(hydroxymethyl)glutathione dehydrogenase / alcohol dehydrogenase: GO499_14810, GO499_15630.
